Coenzyme metabolism > prenylquinone biosynthesis > plastoquinone biosynthesis > MSBQ-methyltransferase (APG1)
Triticum dicoccoides, MapMan bin assignment (PLAZA 5.0)

Identifier: 7.8.4.2
Parent bin: Coenzyme metabolism > prenylquinone biosynthesis > plastoquinone biosynthesis

Genes assigned to this bin (6):
- LOC119287160 (2-methyl-6-phytyl-1,4-hydroquinone methyltransferase 2, chloroplastic-like)
- LOC119294532 (2-methyl-6-phytyl-1,4-hydroquinone methyltransferase 2, chloroplastic-like)
- TRIDC5BG005790
- LOC119298951 (2-methyl-6-phytyl-1,4-hydroquinone methyltransferase 2, chloroplastic-like)
- LOC119321410 (2-methyl-6-phytyl-1,4-hydroquinone methyltransferase 1, chloroplastic)
- TRIDC6AG036520
